AGORA2 Neisseria meningitidis ATCC 13091: Phenylalanine metabolism
Organism: Neisseria meningitidis ATCC 13091
11 reactions and 11 genes.
Reactions are grouped by the subsystem they have in other AGORA2 strains.

- D-Erythrose 4-phosphate + H2O + Phosphoenolpyruvate → 2-Dehydro-3-deoxy-D-arabino-heptonate 7-phosphate + phosphate in the cytoplasm. 3-deoxy-D-arabino-heptulosonate 7-phosphate synthetase (EC 4.1.2.15), encoded by HMPREF0602_RS112105 and HMPREF0602_RS113445 and unknown gene.
- 2-Dehydro-3-deoxy-D-arabino-heptonate 7-phosphate → 3-Dehydroquinate + phosphate in the cytoplasm. 3-dehydroquinate synthase (EC 4.2.3.4), encoded by HMPREF0602_RS106615.
- 3-Dehydroquinate → 3-Dehydroshikimate + H2O in the cytoplasm. 3-dehydroquinate dehydratase, irreversible (EC 4.2.1.10), encoded by HMPREF0602_RS110770.
- 3-Dehydroshikimate + H+ + NADPH ⇌ NADP+ + Shikimate in the cytoplasm. shikimate dehydrogenase (EC 1.1.1.25), encoded by HMPREF0602_RS112935.
- ATP + Shikimate → ADP + H+ + Shikimate 5-phosphate in the cytoplasm. shikimate kinase (EC 2.7.1.71), encoded by HMPREF0602_RS106620.
- Phosphoenolpyruvate + Shikimate 5-phosphate ⇌ 5-O-(1-Carboxyvinyl)-3-phosphoshikimate + phosphate in the cytoplasm. 3-phosphoshikimate 1-carboxyvinyltransferase (EC 2.5.1.19), encoded by HMPREF0602_RS110695.
- 5-O-(1-Carboxyvinyl)-3-phosphoshikimate → chorismate + phosphate in the cytoplasm. chorismate synthase (EC 4.2.3.5), encoded by HMPREF0602_RS112045.
- chorismate → Prephenate in the cytoplasm. chorismate mutase (EC 5.4.99.5), no gene assigned.
- L-Arogenate + Oxaloacetate ⇌ L-aspartate + Prephenate in the cytoplasm. L-arogenate:2-oxoglutarate aminotransferase (EC 2.6.1.57), encoded by HMPREF0602_RS112035.
- H+ + Prephenate → CO2 + H2O + keto-phenylpyruvate in the cytoplasm. prephenate dehydratase (EC 4.2.1.51), encoded by HMPREF0602_RS112510.
- 2-Oxoglutarate + L-phenylalanine ⇌ L-glutamate + keto-phenylpyruvate in the cytoplasm. Phenylalanine Transaminase (EC 2.6.1.1, 2.6.1.42, 2.6.1.5, 2.6.1.57, 2.6.1.58, 2.6.1.9), encoded by HMPREF0602_RS112035 or (unknown gene and HMPREF0602_RS111340).

Genes: HMPREF0602_RS112045, HMPREF0602_RS112105, HMPREF0602_RS113445, HMPREF0602_RS106615, HMPREF0602_RS110770, HMPREF0602_RS112035, HMPREF0602_RS111340, HMPREF0602_RS112510, HMPREF0602_RS110695, HMPREF0602_RS112935, HMPREF0602_RS106620